Organism: Cryptosporangium arvum DSM 44712. Proteins placed by automatic annotation (unreviewed entries).

Sub-pathway: cob(II)yrinate a,c-diamide from precorrin-2 (aerobic route)
Step 9 of 10: hydrogenobyrinic acid a,c-diamide synthase (glutamine-hydrolyzing) (EC 6.3.5.9). Genes: cobB (CryarDRAFT_1385, A0A010YJC4)
  hydrogenobyrinate + 2 L-glutamine + 2 ATP + 2 H2O = hydrogenobyrinate a,c-diamide + 2 L-glutamate + 2 ADP + 2 phosphate + 2 H(+) [RHEA:12544]

Sub-pathway: adenosylcobalamin from cob(II)yrinate a,c-diamide
Step 5 of 7: adenosylcobinamide-phosphate guanylyltransferase (EC 2.7.7.62); adenosylcobinamide kinase (EC 2.7.1.156). Genes: CryarDRAFT_1943 (A0A010Z071)
  adenosylcob(III)inamide phosphate + GTP + H(+) = adenosylcob(III)inamide-GDP + diphosphate [RHEA:22712]
  adenosylcob(III)inamide + GTP = adenosylcob(III)inamide phosphate + GDP + H(+) [RHEA:15765]
  adenosylcob(III)inamide + ATP = adenosylcob(III)inamide phosphate + ADP + H(+) [RHEA:15769]
Step 7 of 7: adenosylcobinamide-GDP ribazoletransferase (EC 2.7.8.26). Genes: cobS (CryarDRAFT_1941, A0A011AFP9)
  alpha-ribazole 5'-phosphate + adenosylcob(III)inamide-GDP = adenosylcob(III)alamin 5'-phosphate + GMP + H(+) [RHEA:23560]
  alpha-ribazole + adenosylcob(III)inamide-GDP = adenosylcob(III)alamin + GMP + H(+) [RHEA:16049]

Not placed at a step:
Other members. Genes: CryarDRAFT_0815 (A0A010YHN9), CryarDRAFT_0813 (A0A010YX86), CryarDRAFT_0814 (A0A010ZMA4), CryarDRAFT_0817 (A0A010ZRG3), cobQ (CryarDRAFT_1371, A0A010ZSX0), CryarDRAFT_0816 (A0A011ACM4), cobD (CryarDRAFT_1370, A0A011AE47), CryarDRAFT_1386 (A0A011AE61)

Pathway: adenosylcobalamin biosynthesis (cofactor biosynthesis) in Cryptosporangium arvum DSM 44712.
